Central Metabolism in Porphyrobacter colymbi JCM 18338
Subsystem of EMBL GEMs Porphyrobacter colymbi JCM 18338, a genome-scale metabolic model of Porphyrobacter colymbi JCM 18338. It holds 4 reactions and 4 genes.
The model file names no subsystems; reactions are grouped by the subsystem or pathway that their identifiers have in BiGG, VMH, KEGG or MetaCyc, so a group may be only a fragment of its pathway.

- Flavin adenine dinucleotide oxidized + Glycerol 3-phosphate → Dihydroxyacetone phosphate + Flavin adenine dinucleotide reduced in the cytosol. Glycerol-3-phosphate dehydrogenase (FAD) (EC 1.1.99.5), encoded by WP_086734571.1.
- Myo-Inositol + Nicotinamide adenine dinucleotide → H+ + Nicotinamide adenine dinucleotide - reduced + 2-Inosose in the cytosol. Inositol 2-dehydrogenase (EC 1.1.1.18), encoded by WP_086736579.1.
- Acetoacetate + Succinyl-CoA → Acetoacetyl-CoA + Succinate in the cytosol. 3-oxoacid CoA-transferase (Succinyl-CoA: acetoacetate) (EC 2.8.3.5), encoded by WP_086737450.1.
- ATP + Phosphate + Pyruvate → AMP + H+ + Phosphoenolpyruvate + Diphosphate in the cytosol. Pyruvate,phosphate dikinase. (EC 2.7.9.1), encoded by WP_086735374.1.